A KEGG organism pathway
Organism: Ectopseudomonas hydrolytica (Prokaryotes > Bacteria > other Gammaproteobacteria > Ectopseudomonas)
Genes are placed on KEGG's reference pathway by orthology. The organism may not use every step.
Only part of this genome's gene assignments is listed here.

## Reaction sequence 1 (genes listed for only part of it)
Step 1: L-Arginine => N2-Succinyl-L-arginine. Succinyl-CoA + L-Arginine <=> CoA + N2-Succinyl-L-arginine (R00832, EC 2.3.1.109). Catalysed by arginine N-succinyltransferase: aruF (NLY38_08355), astA (NLY38_08360).
Step 2: N2-Succinyl-L-arginine => N2-Succinyl-L-ornithine. N2-Succinyl-L-arginine + 2 H2O <=> N2-Succinyl-L-ornithine + CO2 + 2 Ammonia (R04189, EC 3.5.3.23). Catalysed by succinylarginine dihydrolase: astB (NLY38_08370).
Step 3: N2-Succinyl-L-ornithine => N-Succinyl-L-glutamate 5-semialdehyde. Reaction R04217.
Step 4: N-Succinyl-L-glutamate 5-semialdehyde => N-Succinyl-L-glutamate. N-Succinyl-L-glutamate 5-semialdehyde + NAD+ + H2O <=> N-Succinyl-L-glutamate + NADH + H+ (R05049, EC 1.2.1.71). Catalysed by succinylglutamic semialdehyde dehydrogenase: astD (NLY38_08365).
Step 5: N-Succinyl-L-glutamate => L-Glutamate. N-Succinyl-L-glutamate + H2O <=> L-Glutamate + Succinate (R00411, EC 3.5.1.96). Catalysed by succinylglutamate desuccinylase: astE (NLY38_08380).

## Reaction sequence 2 (genes listed for only part of it)
Step 1: L-Glutamate => L-Glutamyl 5-phosphate. ATP + L-Glutamate <=> ADP + L-Glutamyl 5-phosphate (R00239, EC 2.7.2.11). Catalysed by glutamate 5-kinase: proB (NLY38_20870).
Step 2: L-Glutamyl 5-phosphate => L-Glutamate 5-semialdehyde. Reaction R03313.
Step 3: L-Glutamate 5-semialdehyde <=> (S)-1-Pyrroline-5-carboxylate. L-Glutamate 5-semialdehyde <=> (S)-1-Pyrroline-5-carboxylate + H2O (R03314). Non-enzymatic.
Step 4: (S)-1-Pyrroline-5-carboxylate <=> L-Proline. L-Proline + NADP+ <=> (S)-1-Pyrroline-5-carboxylate + NADPH + H+ (R01251, EC 1.5.1.2). Catalysed by pyrroline-5-carboxylate reductase: proC (NLY38_22965).

## Reaction sequence 3
Step 1: L-Proline => (S)-1-Pyrroline-5-carboxylate. L-Proline + Quinone <=> (S)-1-Pyrroline-5-carboxylate + Hydroquinone (R01253, EC 1.5.5.2). Catalysed by RHH-type transcriptional regulator, proline utilization regulon repressor / proline dehydrogenase / delta 1-pyrroline-5-carboxylate dehydrogenase: putA (NLY38_05715).
Step 2: (S)-1-Pyrroline-5-carboxylate <=> L-Glutamate 5-semialdehyde. L-Glutamate 5-semialdehyde <=> (S)-1-Pyrroline-5-carboxylate + H2O (R03314). Non-enzymatic.
Step 3: L-Glutamate 5-semialdehyde => L-Glutamate. L-Glutamate 5-semialdehyde + NADP+ + H2O <=> L-Glutamate + NADPH + H+ (R13148, EC 1.2.1.88). Catalysed by RHH-type transcriptional regulator, proline utilization regulon repressor / proline dehydrogenase / delta 1-pyrroline-5-carboxylate dehydrogenase: putA.

## Reaction sequence 4 (genes listed for only part of it)
Step 1: L-Arginine => Agmatine. L-Arginine <=> Agmatine + CO2 (R00566, EC 4.1.1.19). Catalysed by arginine decarboxylase: NLY38_13595; arginine decarboxylase: speA (NLY38_03635).
Step 2: Agmatine => Putrescine. Agmatine + H2O <=> Putrescine + Urea (R01157, EC 3.5.3.11). Catalysed by agmatinase: speB (NLY38_22525).
Step 3: New starting compound: S-Adenosyl-L-methionine => S-Adenosylmethioninamine. Reaction R00178.
Step 4: S-Adenosylmethioninamine + Putrescine => Spermidine. Reaction R01920.

## Further reactions
- (S)-1-Pyrroline-5-carboxylate <=> L-Proline. L-Proline + NAD+ <=> (S)-1-Pyrroline-5-carboxylate + NADH + H+ (R01248, EC 1.5.1.2). Catalysed by pyrroline-5-carboxylate reductase: proC.
- 4-Guanidinobutanamide => 4-Guanidinobutanoate. 4-Guanidinobutanamide + H2O <=> 4-Guanidinobutanoate + Ammonia (R03180, EC 3.5.1.4). Catalysed by amidase: NLY38_16865.
- 4-Guanidinobutanoate <=> 4-Aminobutanoate. 4-Guanidinobutanoate + H2O <=> 4-Aminobutanoate + Urea (R01990, EC 3.5.3.7). Catalysed by guanidinobutyrase: speB (NLY38_15975).
- Agmatine => N-Carbamoylputrescine. Agmatine + H2O <=> N-Carbamoylputrescine + Ammonia (R01416, EC 3.5.3.12). Catalysed by agmatine deiminase: aguA (NLY38_01740).
- N-Carbamoylputrescine => Putrescine. N-Carbamoylputrescine + H2O <=> Putrescine + CO2 + Ammonia (R01152, EC 3.5.1.53). Catalysed by N-carbamoylputrescine amidase: aguB (NLY38_01745).
- Creatinine => N-Methylhydantoin. Creatinine + H2O <=> N-Methylhydantoin + Ammonia (R02922, EC 3.5.4.21). Catalysed by cytosine/creatinine deaminase: codA (NLY38_17680), NLY38_21590.
- L-Glutamate 5-semialdehyde => L-Glutamate. L-Glutamate 5-semialdehyde + NAD+ + H2O <=> L-Glutamate + NADH + H+ (R00245, EC 1.2.1.88). Catalysed by RHH-type transcriptional regulator, proline utilization regulon repressor / proline dehydrogenase / delta 1-pyrroline-5-carboxylate dehydrogenase: putA.
- (S)-1-Pyrroline-5-carboxylate => L-Glutamate. (S)-1-Pyrroline-5-carboxylate + NAD+ + 2 H2O <=> L-Glutamate + NADH + H+ (R00707, EC 1.2.1.88). Catalysed by RHH-type transcriptional regulator, proline utilization regulon repressor / proline dehydrogenase / delta 1-pyrroline-5-carboxylate dehydrogenase: putA.
- L-1-Pyrroline-3-hydroxy-5-carboxylate => Hydroxyproline. Hydroxyproline + NAD+ <=> L-1-Pyrroline-3-hydroxy-5-carboxylate + NADH + H+ (R03291, EC 1.5.1.2). Catalysed by pyrroline-5-carboxylate reductase: proC.
- L-1-Pyrroline-3-hydroxy-5-carboxylate => Hydroxyproline. Hydroxyproline + NADP+ <=> L-1-Pyrroline-3-hydroxy-5-carboxylate + NADPH + H+ (R03293, EC 1.5.1.2). Catalysed by pyrroline-5-carboxylate reductase: proC.
- L-4-Hydroxyglutamate semialdehyde => L-erythro-4-Hydroxyglutamate. L-erythro-4-Hydroxyglutamate + NADH + H+ <=> L-4-Hydroxyglutamate semialdehyde + NAD+ + H2O (R05051, EC 1.2.1.88). Catalysed by RHH-type transcriptional regulator, proline utilization regulon repressor / proline dehydrogenase / delta 1-pyrroline-5-carboxylate dehydrogenase: putA.
- L-erythro-4-Hydroxyglutamate => (4R)-4-Hydroxy-2-oxoglutarate. L-erythro-4-Hydroxyglutamate + 2-Oxoglutarate <=> (4R)-4-Hydroxy-2-oxoglutarate + L-Glutamate (R05052, EC 2.6.1.1). Catalysed by aspartate aminotransferase: NLY38_07050.
- L-1-Pyrroline-3-hydroxy-5-carboxylate => L-erythro-4-Hydroxyglutamate. L-1-Pyrroline-3-hydroxy-5-carboxylate + NAD+ + 2 H2O <=> L-erythro-4-Hydroxyglutamate + NADH + H+ (R04444, EC 1.2.1.88). Catalysed by RHH-type transcriptional regulator, proline utilization regulon repressor / proline dehydrogenase / delta 1-pyrroline-5-carboxylate dehydrogenase: putA.
- L-1-Pyrroline-3-hydroxy-5-carboxylate => L-erythro-4-Hydroxyglutamate. L-1-Pyrroline-3-hydroxy-5-carboxylate + NADP+ + 2 H2O <=> L-erythro-4-Hydroxyglutamate + NADPH + H+ (R04445, EC 1.2.1.88). Catalysed by RHH-type transcriptional regulator, proline utilization regulon repressor / proline dehydrogenase / delta 1-pyrroline-5-carboxylate dehydrogenase: putA.
- Peptide => L-Proline. Peptide + H2O <=> L-Proline + Peptide (R00135, EC 3.4.11.5). Catalysed by proline iminopeptidase: pip (NLY38_02560).

Name of this pathway: Arginine and proline metabolism - Ectopseudomonas hydrolytica
KEGG pathway phf00330
Class: Metabolism > Amino acid metabolism

## Modules complete in this genome
- Proline biosynthesis, glutamate => proline (M00015)
- Arginine succinyltransferase pathway, arginine => glutamate (M00879)
- Proline degradation, proline => glutamate (M00970)
